Phenylalanine, tyrosine and tryptophan biosynthesis - Parageobacillus toebii NBRC 107807
KEGG pathway ptb00400
Organism: Parageobacillus toebii NBRC 107807 (Prokaryotes > Bacteria > Bacilli > Parageobacillus)
The steps and any description are KEGG's general ones. This genome's genes are matched to them by orthology.
Class: Metabolism > Amino acid metabolism

Shikimate pathway, phosphoenolpyruvate + erythrose-4P => chorismate (module M00022, complete in this genome):
1) Phosphoenolpyruvate + D-Erythrose 4-phosphate => 2-Dehydro-3-deoxy-D-arabino-heptonate 7-phosphate. Phosphoenolpyruvate + D-Erythrose 4-phosphate + H2O <=> 2-Dehydro-3-deoxy-D-arabino-heptonate 7-phosphate + Orthophosphate (R01826, EC 2.5.1.54). Catalysed by 3-deoxy-7-phosphoheptulonate synthase / chorismate mutase: aroF (DER53_01490).
2) 2-Dehydro-3-deoxy-D-arabino-heptonate 7-phosphate => 3-Dehydroquinate. 2-Dehydro-3-deoxy-D-arabino-heptonate 7-phosphate <=> 3-Dehydroquinate + Orthophosphate (R03083, EC 4.2.3.4). Catalysed by 3-dehydroquinate synthase: DER53_15570.
3) 3-Dehydroquinate <=> 3-Dehydroshikimate. 3-Dehydroquinate <=> 3-Dehydroshikimate + H2O (R03084, EC 4.2.1.10). Catalysed by 3-dehydroquinate dehydratase I: DER53_14895.
4) 3-Dehydroshikimate <=> Shikimate. Shikimate + NADP+ <=> 3-Dehydroshikimate + NADPH + H+ (R02413, EC 1.1.1.25). Catalysed by shikimate dehydrogenase: DER53_00195.
5) Shikimate => Shikimate 3-phosphate. ATP + Shikimate <=> ADP + Shikimate 3-phosphate (R02412, EC 2.7.1.71). Catalysed by shikimate kinase: DER53_14890.
6) Shikimate 3-phosphate <=> 5-O-(1-Carboxyvinyl)-3-phosphoshikimate. Phosphoenolpyruvate + Shikimate 3-phosphate <=> Orthophosphate + 5-O-(1-Carboxyvinyl)-3-phosphoshikimate (R03460, EC 2.5.1.19). Catalysed by 3-phosphoshikimate 1-carboxyvinyltransferase: aroA (DER53_15520).
7) 5-O-(1-Carboxyvinyl)-3-phosphoshikimate => Chorismate. 5-O-(1-Carboxyvinyl)-3-phosphoshikimate <=> Chorismate + Orthophosphate (R01714, EC 4.2.3.5). Catalysed by chorismate synthase: aroC (DER53_15575).

Tryptophan biosynthesis, chorismate => tryptophan (module M00023, partly present):
1) Chorismate => Anthranilate. Chorismate + Ammonia <=> Anthranilate + Pyruvate + H2O (R00985, EC 4.1.3.27). Catalysed by anthranilate synthase component I: DER53_15560. Alternatively: Chorismate + L-Glutamine <=> Anthranilate + Pyruvate + L-Glutamate (R00986, EC 4.1.3.27). Catalysed by anthranilate synthase component I: DER53_15560.
2) Anthranilate <=> N-(5-Phospho-D-ribosyl)anthranilate. N-(5-Phospho-D-ribosyl)anthranilate + Diphosphate <=> Anthranilate + 5-Phospho-alpha-D-ribose 1-diphosphate (R01073, EC 2.4.2.18). Catalysed by anthranilate phosphoribosyltransferase: trpD (DER53_15555).
3) N-(5-Phospho-D-ribosyl)anthranilate <=> 1-(2-Carboxyphenylamino)-1-deoxy-D-ribulose 5-phosphate (R03509, EC 5.3.1.24). Catalysed by phosphoribosylanthranilate isomerase: DER53_15545.
4) 1-(2-Carboxyphenylamino)-1-deoxy-D-ribulose 5-phosphate <=> Indoleglycerol phosphate. 1-(2-Carboxyphenylamino)-1-deoxy-D-ribulose 5-phosphate <=> Indoleglycerol phosphate + CO2 + H2O (R03508, EC 4.1.1.48). Catalysed by indole-3-glycerol phosphate synthase: trpC (DER53_15550).
5) Indoleglycerol phosphate <=> L-Tryptophan. L-Serine + Indoleglycerol phosphate <=> L-Tryptophan + D-Glyceraldehyde 3-phosphate + H2O (R02722, EC 4.2.1.20). Catalysed by tryptophan synthase alpha chain: DER53_15535; tryptophan synthase beta chain: trpB (DER53_11605), trpB (DER53_15540).

Phenylalanine biosynthesis, chorismate => phenylpyruvate => phenylalanine (module M00024, partly present):
1) Chorismate <=> Prephenate (R01715, EC 5.4.99.5). Catalysed by chorismate mutase: aroH (DER53_15565); chorismate mutase: DER53_00580; 3-deoxy-7-phosphoheptulonate synthase / chorismate mutase: aroF.
2) Prephenate => Phenylpyruvate. Prephenate <=> Phenylpyruvate + H2O + CO2 (R01373, EC 4.2.1.51). Catalysed by prephenate dehydratase: pheA (DER53_00575).
3) Phenylpyruvate <=> L-Phenylalanine. L-Phenylalanine + 2-Oxoglutarate <=> Phenylpyruvate + L-Glutamate (R00694, EC 2.6.1.1, 2.6.1.9). Catalysed by aspartate aminotransferase: DER53_15400; histidinol-phosphate aminotransferase: DER53_15530.

Tyrosine biosynthesis, chorismate => HPP => tyrosine (module M00025, partly present):
1) Chorismate <=> Prephenate. Reaction R01715 (aroH, DER53_00580, aroF), as in step 1 of module M00024.
2) Prephenate <=> 3-(4-Hydroxyphenyl)pyruvate. Prephenate + NAD+ <=> 3-(4-Hydroxyphenyl)pyruvate + CO2 + NADH + H+ (R01728, EC 1.3.1.12). Catalysed by prephenate dehydrogenase: DER53_15525.
3) 3-(4-Hydroxyphenyl)pyruvate <=> L-Tyrosine. L-Tyrosine + 2-Oxoglutarate <=> 3-(4-Hydroxyphenyl)pyruvate + L-Glutamate (R00734, EC 2.6.1.1, 2.6.1.9). Catalysed by aspartate aminotransferase: DER53_15400; histidinol-phosphate aminotransferase: DER53_15530.

Further reactions:
* L-Arogenate => L-Phenylalanine. L-Arogenate <=> L-Phenylalanine + H2O + CO2 (R00691, EC 4.2.1.51). Catalysed by prephenate dehydratase: pheA.
* Indoleglycerol phosphate <=> Indole. Indoleglycerol phosphate <=> Indole + D-Glyceraldehyde 3-phosphate (R02340, EC 4.2.1.20). Catalysed by tryptophan synthase alpha chain: DER53_15535; tryptophan synthase beta chain: trpB.
* Indole => L-Tryptophan. L-Serine + Indole <=> L-Tryptophan + H2O (R00674, EC 4.2.1.20). Catalysed by tryptophan synthase alpha chain: DER53_15535; tryptophan synthase beta chain: trpB.
* L-Phenylalanine <=> Phenylpyruvate. L-Phenylalanine + H2O + NAD+ <=> Phenylpyruvate + Ammonia + NADH + H+ (R00688, EC 1.4.1.20). Catalysed by phenylalanine dehydrogenase: DER53_14730.
* 3-(4-Hydroxyphenyl)pyruvate <=> L-Tyrosine. L-Tyrosine + H2O + NAD+ <=> 3-(4-Hydroxyphenyl)pyruvate + Ammonia + NADH + H+ (R09830, EC 1.4.1.20). Catalysed by phenylalanine dehydrogenase: DER53_14730.

Modules complete in this genome:
* Shikimate pathway, phosphoenolpyruvate + erythrose-4P => chorismate (M00022)
